Lipid IV(A) biosynthesis in Pararhizobium antarcticum

Class: Glycolipid biosynthesis. Proteins placed by automatic annotation (unreviewed entries).

Sub-pathway: lipid IV(A) from (3R)-3-hydroxytetradecanoyl-[acyl-carrier-protein] and UDP-N-acetyl-alpha-D-glucosamine
Step 1 of 6: acyl-[acyl-carrier-protein]--UDP-N-acetylglucosamine O-acyltransferase (EC 2.3.1.129). Genes: lpxA (AX760_08565, A0A657LK65)
  a (3R)-hydroxyacyl-[ACP] + UDP-N-acetyl-alpha-D-glucosamine = a UDP-3-O-[(3R)-3-hydroxyacyl]-N-acetyl-alpha-D-glucosamine + holo-[ACP] [RHEA:67812]
Step 2 of 6: UDP-3-O-acyl-N-acetylglucosamine deacetylase (EC 3.5.1.108). Genes: lpxC (AX760_17105, A0A657LTJ2)
  a UDP-3-O-[(3R)-3-hydroxyacyl]-N-acetyl-alpha-D-glucosamine + H2O = a UDP-3-O-[(3R)-3-hydroxyacyl]-alpha-D-glucosamine + acetate [RHEA:67816]
Step 6 of 6: tetraacyldisaccharide 4'-kinase (EC 2.7.1.130). Genes: lpxK (AX760_10265, A0A657LX30)
  a lipid A disaccharide + ATP = a lipid IVA + ADP + H(+) [RHEA:67840]
